Oxidoreductases: acting on the CH-CH group of donors (EC 1.3) in the metabolic network rhea_CAUVN of Caulobacter vibrioides (strain NA1000 / CB15N) (Caulobacter crescentus)

- UDP-N-acetylmuramate dehydrogenase: UDP-N-acetyl-alpha-D-muramate + NADP(+) <=> NADPH + H(+) + UDP-N-acetyl-3-O-(1-carboxyvinyl)-alpha-D-glucosamine [generic compartment 1]. Genes: CCNA_02628. EC 1.3.1.98
- coproporphyrinogen oxidase: 2 CO2 + protoporphyrinogen IX + 2 H2O <=> 2 H(+) + O2 + coproporphyrinogen III [generic compartment 1]. Genes: CCNA_00540. EC 1.3.3.3
